Organism: Toxoplasma gondii ME49. Proteins placed by automatic annotation (unreviewed entries).

Sub-pathway: L-homoserine from L-aspartate
Step 1 of 3: aspartate kinase (EC 2.7.2.4). Genes: TGME49_227090 (S8F134)
  L-aspartate + ATP = 4-phospho-L-aspartate + ADP [RHEA:23776]

Pathway: L-methionine biosynthesis via de novo pathway (amino-acid biosynthesis) in Toxoplasma gondii ME49.
